Organism: Methanopyrus kandleri AV19, genome GCF_000007185.1 (Euryarchaeota); 4 of 8 orthologous groups of one pathway present.

- CdsA, CDP-diglyceride synthetase (COG0575; EC 2.7.7.41): MK_RS05680 (WP_148679690.1, 170 aa)
  a 1,2-diacyl-sn-glycero-3-phosphate + CTP + H(+) = a CDP-1,2-diacyl-sn-glycerol + diphosphate
- Psd, Phosphatidylserine decarboxylase (COG0688; EC 4.1.1.65): MK_RS00860 (WP_148679401.1, 213 aa)
  a 1,2-diacyl-sn-glycero-3-phospho-L-serine + H(+) = a 1,2-diacyl-sn-glycero-3-phosphoethanolamine + CO2
- PgpA, Phosphatidylglycerophosphatase A (COG1267; EC 3.1.3.27): MK_RS08920 (WP_011020040.1, 357 aa)
  a 1,2-diacyl-sn-glycero-3-phospho-(1'-sn-glycero-3'-phosphate) + H2O = a 1,2-diacyl-sn-glycero-3-phospho-(1'-sn-glycerol) + phosphate
- PgpB, Membrane-associated phospholipid phosphatase (COG0671; EC 3.1.3.27): MK_RS06360 (WP_158295964.1, 185 aa)
  a 1,2-diacyl-sn-glycero-3-phospho-(1'-sn-glycero-3'-phosphate) + H2O = a 1,2-diacyl-sn-glycero-3-phospho-(1'-sn-glycerol) + phosphate
Not found in this genome: PlsB (COG2937), PlsC (COG0204), Cls (COG1502), PgsA (COG0558)

Pathway or system: Phospholipid biosynthesis.
